Terpenoid biosynthesis in Zasmidium cellare ATCC 36951

Class: Secondary metabolite biosynthesis. Proteins placed by automatic annotation (unreviewed entries).

Member: 4-hydroxybenzoate polyprenyltransferase (EC 2.5.1.39). Genes: M409DRAFT_27926 (A0A6A6C5J5)
  an all-trans-polyprenyl diphosphate + 4-hydroxybenzoate = a 4-hydroxy-3-(all-trans-polyprenyl)benzoate + diphosphate [RHEA:44504]
